Organism: Zea mays. PlantSEED functional roles with their genes and reactions; genes were assigned by protein similarity to curated Arabidopsis enzymes.

Ferrochelatase, protoheme ferro-lyase (EC 4.99.1.1)
  genes: LOC100284108 (GRMZM2G159013_P01), LOC100216845 (GRMZM2G047095_P02), LOC100191436 (GRMZM2G113325_P01)
  Protoporphyrin + Fe+2 <=> Heme + 2 H+
Heme O synthase, protoheme IX farnesyltransferase (EC 2.5.1.-) COX10-CtaB
  genes: LOC100274057 (GRMZM2G178859_P01), LOC100193223 (GRMZM2G162776_P01)
  H2O + Heme + Farnesyldiphosphate <=> PPi + hemeO
Uroporphyrinogen III decarboxylase (EC 4.1.1.37)
  genes: GRMZM2G025031_P01, GRMZM2G377609_P03, LOC100192850 (GRMZM2G024738_P04), GRMZM2G088533_P01, LOC103649218 (GRMZM2G365644_P02), LOC542606 (GRMZM2G044074_P01)
  4 H+ + UroporphyrinogenIII => 4 CO2 + CoproporphyrinogenIII
Coproporphyrinogen III oxidase, aerobic (EC 1.3.3.3)
  genes: LOC110599587 (GRMZM2G032282_P01), LOC100500945 (GRMZM5G870342_P01)
  O2 + 2 H+ + CoproporphyrinogenIII => 2 H2O + 2 CO2 + ProtoporphyrinogenIX
Protoporphyrinogen IX oxidase, aerobic, HemY (EC 1.3.3.4)
  genes: LOC541866 (GRMZM2G364901_P04), LOC542554 (GRMZM2G039396_P01), GRMZM2G441444_P02
  3 O2 + 2 ProtoporphyrinogenIX <=> 6 H2O + 2 Protoporphyrin
Uroporphyrinogen-III methyltransferase (EC 2.1.1.107)
  genes: LOC542745 (GRMZM2G105604_P02), LOC100217089 (GRMZM2G000739_P01)
  S-Adenosyl-L-methionine + Precorrin 1 <=> S-Adenosyl-homocysteine + Precorrin 2
  S-Adenosyl-L-methionine + UroporphyrinogenIII <=> S-Adenosyl-homocysteine + H+ + Precorrin 1

PlantSEED subsystem: Heme and Siroheme biosynthesis.
Class: Cofactors
MetaCyc pathways covered: heme b biosynthesis I (aerobic)